One subsystem of EMBL GEMs Bacillus ligniniphilus L1, a genome-scale metabolic model of Bacillus ligniniphilus L1: 17 reactions and 12 genes.
The model file names no subsystems; reactions are grouped by the subsystem or pathway that their identifiers have in BiGG, VMH, KEGG or MetaCyc, so a group may be only a fragment of its pathway.

reaction | equation | compartment | EC | gene rule | PMID
Homoserine O trans acetylase | Acetyl-CoA + L-Homoserine ⇌ Coenzyme A + O Acetyl L homoserine | cytosol | 2.3.1.31 | WP_017727479.1 | -
Metb1 | L-Cysteine + O Acetyl L homoserine → Acetate + L-Cystathionine + H+ | cytosol | 2.5.1.48 | - | -
Cystathionine g lyase | L-Cystathionine + H2O → 2-Oxobutanoate + L-Cysteine + Ammonium | cytosol | 4.4.1.1 | WP_017729415.1 or WP_017729468.1 | -
O-succinylhomoserine lyase (L-cysteine) | L-Cysteine + O-Succinyl-L-homoserine → L-Cystathionine + H+ + Succinate | cytosol | 2.5.1.48 | WP_017729415.1 | -
Cystathionine b-lyase | L-Cystathionine + H2O → L-Homocysteine + Ammonium + Pyruvate | cytosol | 4.4.1.8 | WP_017726489.1 | -
Methionine synthase | 5-Methyltetrahydrofolate + L-Homocysteine → H+ + L-Methionine + 5,6,7,8-Tetrahydrofolate | cytosol | 2.1.1.13 | WP_017728067.1 or WP_017729330.1 | -
Methionine adenosyltransferase | ATP + H2O + L-Methionine → S-Adenosyl-L-methionine + Phosphate + Diphosphate | cytosol | 2.5.1.6 | WP_017726500.1 | -
Cytosine 5 methyltransferase | S-Adenosyl-L-methionine + Cytosine ⇌ S-Adenosyl-L-homocysteine + H+ + 5-Methylcytosine | cytosol | 2.1.1.37 | - | -
S-adenosylhomocysteine nucleosidase | S-Adenosyl-L-homocysteine + H2O → Adenine + S-Ribosyl-L-homocysteine | cytosol | 3.2.2.9 | WP_017726550.1 or WP_017728586.1 | -
S-ribosylhomocysteine cleavage enzyme | S-Ribosyl-L-homocysteine → 4,5-dihydroxy-2,3-pentanedione + L-Homocysteine | cytosol | 4.4.1.21 | WP_017726422.1 | -
4,5-dihydroxy-2,3-pentanedione cyclization (spontaneous) | 4,5-dihydroxy-2,3-pentanedione → (2R,4S)-2-methyl-2,4-dihydroxydihydrofuran-3-one | cytosol | - | none (spontaneous) | -
(2R,4S)-2-methyl-2,3,3,4-tetrahydroxytetrahydrofuran synthesis (spontaneous) | H2O + (2R,4S)-2-methyl-2,4-dihydroxydihydrofuran-3-one → (2R,4S)-2-methyl-2,3,3,4-tetrahydroxytetrahydrofuran | cytosol | - | none (spontaneous) | -
Methionine g lyase | H2O + L-Methionine → 2-Oxobutanoate + Ammonium + Methanethiol | cytosol | 4.4.1.11 | WP_017727413.1 | -
Homoserine O-succinyltransferase | L-Homoserine + Succinyl-CoA → Coenzyme A + O-Succinyl-L-homoserine | cytosol | 2.3.1.46 | WP_017727479.1 | -
O succinylhomoserine lyase  H2S | Hydrogen sulfide + O-Succinyl-L-homoserine → L-Homocysteine + Succinate | cytosol | 2.5.1.-, 2.5.1.48 | WP_017728070.1 | -
O-succinylhomoserine lyase (H2S) | Hydrogen sulfide + O-Succinyl-L-homoserine → H+ + L-Homocysteine + Succinate | cytosol | 2.5.1.48 | WP_017729415.1 | -
O succinylhomoserine lyase  elimination   reversible | H2O + O-Succinyl-L-homoserine → 2-Oxobutanoate + H+ + Ammonium + Succinate | cytosol | 4.2.99.9 | WP_017728070.1 or WP_017729415.1 | -

Subsystem: Methionine Metabolism